One subsystem of Lactobacillus otakiensis DSM 19908 = JCM 15040 (Tjmoutinho/Lactobacillus), a genome-scale metabolic model of Lentilactobacillus otakiensis DSM 19908 = JCM 15040: 11 reactions and 10 genes.
The model file names no subsystems; reactions are grouped by the subsystem or pathway that their identifiers have in BiGG, VMH, KEGG or MetaCyc, so a group may be only a fragment of its pathway.

reaction | equation | compartment | EC | gene rule | PMID
L-Tyrosine:2-oxoglutarate aminotransferase | 2-Oxoglutarate + L-Tyrosine <=> L-Glutamate + p-hydroxyphenylpyruvate | cytosol | 2.6.1.1, 2.6.1.5, 2.6.1.57 | (1423780_._3_._peg_._2029 or 1423780_._3_._peg_._2248 or 1423780_._3_._peg_._2569 or 1423780_._3_._peg_._567) or 1423780_._3_._peg_._1801 or (1423780_._3_._peg_._2786 or 1423780_._3_._peg_._2787) | -
O-Succinylbenzoate:CoA ligase (AMP-forming) | ATP + CoA + Succinylbenzoate <=> PPi + AMP + H+ + Succinylbenzoyl-CoA | cytosol | 6.2.1.26 | 1423780_._3_._peg_._1826 | -
4-(2-carboxyphenyl)-4-oxobutanoyl-CoA dehydratase (cyclizing) | H+ + Succinylbenzoyl-CoA => H2O + 1,4-Dihydroxy-2-naphthoyl-CoA | cytosol | 4.1.3.36 | 1423780_._3_._peg_._1824 or 1423780_._3_._peg_._1825 | -
all-trans-octaprenyl-diphosphate:4-hydroxybenzoate 3-octaprenyltransferase | 4-Hydroxybenzoate + Farnesylfarnesylgeraniol => PPi + H+ + 3-Octaprenyl-4-hydroxybenzoate | cytosol | 2.5.1.-, 2.5.1.39 | - | -
3-octaprenyl-4-hydroxybenzoate carboxy-lyase | H+ + 3-Octaprenyl-4-hydroxybenzoate => CO2 + 2-Octaprenylphenol | cytosol | 4.1.1.- | - | -
S-adenosyl-L-methionine:3-(all-trans-octaprenyl)benzene-1,2-diol 2-O-methyltransferase | S-Adenosyl-L-methionine + 2-Octaprenyl-6-hydroxyphenol => S-Adenosyl-homocysteine + H+ + 2-Octaprenyl-6-methoxyphenol | cytosol | 2.1.1.222 | - | -
(1R,6R)-6-hydroxy-2-succinylcyclohexa-2,4-diene-1-carboxylate hydrolyase (2-succinylbenzoate-forming) | H2O + Succinylbenzoate => SHCHC | cytosol | 4.2.1.113 | - | -
Chorismate hydroxymutase | Isochorismate => Chorismate | cytosol | 5.4.4.2, 5.4.99.6 | - | -
rxn03397_c | S-Adenosyl-L-methionine + 2-Octaprenyl-6-methoxy-1,4-benzoquinone => S-Adenosyl-homocysteine + H+ + 2-Octaprenyl-3-methyl-6-methoxy-1,4-benzoquinone | cytosol | 2.1.1.201 | - | -
2-Octaprenyl-3-methyl-6-methoxy-1,4-benzoquinone ,NADPH2:oxygen oxidoreductase | NADPH + O2 + H+ + 2-Octaprenyl-3-methyl-6-methoxy-1,4-benzoquinone => H2O + NADP + 2-Octaprenyl-3-methyl-5-hydroxy-6-methoxy-1,4-benzoquinone | cytosol | 1.14.13.- | - | -
3-demethylubiquinone-9 3-o-methyltransferase | S-Adenosyl-L-methionine + 2-Octaprenyl-3-methyl-5-hydroxy-6-methoxy-1,4-benzoquinone => S-Adenosyl-homocysteine + H+ + Ubiquinone-8 | cytosol | 2.1.1.64 | - | -

Genes: 1423780_._3_._peg_._2029, 1423780_._3_._peg_._2248, 1423780_._3_._peg_._2569, 1423780_._3_._peg_._567, 1423780_._3_._peg_._1801, 1423780_._3_._peg_._2786, 1423780_._3_._peg_._2787, 1423780_._3_._peg_._1824, 1423780_._3_._peg_._1825, 1423780_._3_._peg_._1826

Subsystem: Ubiquinone and other terpenoid-quinone biosynthesis